Organism: Salisediminibacterium halotolerans. Proteins placed by automatic annotation (unreviewed entries).

Sub-pathway: XMP from IMP
Step 1 of 1: IMP dehydrogenase (EC 1.1.1.205). Genes: guaB (SAMN05444126_13217, A0A1H9WCE4)
  IMP + NAD(+) + H2O = XMP + NADH + H(+) [RHEA:11708]

Pathway: XMP biosynthesis via de novo pathway (purine metabolism) in Salisediminibacterium halotolerans.
